FAD biosynthesis in Pseudoxanthomonas wuyuanensis

Class: Cofactor biosynthesis. Proteins placed by automatic annotation (unreviewed entries).

Sub-pathway: FAD from FMN
Step 1 of 1: FAD synthase (EC 2.7.7.2); riboflavin kinase (EC 2.7.1.26). Genes: SAMN06296416_106290 (A0A286D9J0)
  FMN + ATP + H(+) = FAD + diphosphate [RHEA:17237]
  riboflavin + ATP = FMN + ADP + H(+) [RHEA:14357]
